Pathway: Vancomycin resistance - Pectobacterium actinidiae
KEGG pathway pacb01502
Organism: Pectobacterium actinidiae (Prokaryotes > Bacteria > Enterobacteria > Pectobacterium)
Genes are placed on KEGG's reference pathway by orthology. The organism may not use every step.
Class: Human Diseases > Drug resistance: antimicrobial

Genes
- M9782_20305: D-alanine--D-alanine ligase [K01921; EC 6.3.2.4]
- alr (M9782_19820): alanine racemase [K01775; EC 5.1.1.1]
- murF (M9782_20335): UDP-N-acetylmuramoyl-tripeptide--D-alanyl-D-alanine ligase [K01929; EC 6.3.2.10]
- mraY (M9782_20330): phospho-N-acetylmuramoyl-pentapeptide-transferase [K01000; EC 2.7.8.13]
- murG (M9782_20315): undecaprenyldiphospho-muramoylpentapeptide beta-N-acetylglucosaminyltransferase [K02563; EC 2.4.1.227]
